Organism: Oryza sativa ssp. japonica
Source: MapMan bin assignment (PLAZA 5.0)

Genes assigned to this bin (1):
- LOC4327315 (BTB/POZ domain and ankyrin repeat-containing protein NPR1-like)

MapMan bin: External stimuli response > pathogen > defense mechanisms > systemic acquired resistance (SAR) > regulatory protein (NPR1)
Identifier: 26.9.3.1.1
Parent bin: External stimuli response > pathogen > defense mechanisms > systemic acquired resistance (SAR)
